# Human cytomegalovirus infection - Sciurus carolinensis (gray squirrel)
KEGG pathway ncar05163
Organism: Sciurus carolinensis (gray squirrel) (Eukaryotes > Animals > Mammals > Rodents)
Derived from the reference map by orthology, which does not show that the pathway is active here.
Class: Human Diseases > Infectious disease: viral

## Interactions and regulation (reference wiring, genes placed by orthology)
  Pdgfra activates Pik3cd group (Pik3cd, Pik3cb, Pik3ca, Pik3r2, Pik3r1) and Grb2.
  Grb2 activates Sos1/Sos2/124974041 [SOS].
  Sos1/Sos2/124974041 [SOS] activates Hras group (Hras, Kras, Nras, 124991017 [KRAS]).
  Hras group activates Raf1.
  Raf1 activates Map2k1/Map2k2 by phosphorylation.
  Map2k1/Map2k2 activates Mapk3/Mapk1 by phosphorylation.
  Mapk3/Mapk1 activates Elk1 and Sp1/124962851 [SP1].
  Pik3cd group activates Phosphatidylinositol-3,4,5-trisphosphate.
  Phosphatidylinositol-3,4,5-trisphosphate activates Akt3/Akt2/Akt1.
  Akt3/Akt2/Akt1 activates Ikbkg/Chuk/Ikbkb by phosphorylation.
  Akt3/Akt2/Akt1 inhibits the complex of Tsc2 + Tsc1.
  The complex of Tsc2 + Tsc1 inhibits Rheb.
  Rheb activates Mtor.
  Mtor inhibits Eif4ebp1/124991326 [EIF4EBP1] by phosphorylation.
  Mtor activates Rps6kb2/Rps6kb1 by phosphorylation.
  Ikbkg/Chuk/Ikbkb indirectly activates Nfkb1/Rela.
  Egfr activates Grb2.
  Egfr indirectly activates Pik3cd group.
  Tnf activates Tnfrsf1a.
  Tnfrsf1a activates the complex of Ripk1 + Tradd + Traf5 + Traf2.
  The complex of Ripk1 + Tradd + Traf5 + Traf2 activates Chuk/Ikbkb/Ikbkg.
  Chuk/Ikbkb/Ikbkg phosphorylates Nfkbia.
  Nfkbia dissociates from Nfkb1/Rela.
  Nfkb1/Rela induces expression of 124980085 [CCL2]/124980086 [CCL2], Ccl5, Cxcl8/124994380 [IL8] and Il6.
  The complex of Itgav + Itgb3 activates Src.
  Src activates Rac1 group (Rac1, Rac2, Rac3, 124971456 [RAC1]).
  Rac1 group inhibits Rhoa/124976920 [RHOA]/124989136 [RHOA].
  Cgas activates Cyclic GMP-AMP.
  Cyclic GMP-AMP activates Sting1.
  Sting1 activates Tbk1.
  Tbk1 activates Irf3 by phosphorylation.
  Irf3 induces expression of 124964632 [IFNA] group (124964632 [IFNA], 124964656 [IFNA], 124964659 [IFNA], 124964665 [IFNA], 124964666 [IFNA], 124964667 [IFNA], 124964668 [IFNA], 124964675 [IFNA], 124964679 [IFNA], 124964683 [IFNA], 124964869 [IFNA]) and Ifnb1 group (Ifnb1, 124963924 [IFNB], 124963958 [IFNB], 124964114 [IFNB], 124965019 [IFNB]).
  Il1r1 indirectly activates Chuk/Ikbkb/Ikbkg.
  Gnb1 group (Gnb1, Gnb2, Gnb4, Gnb5, Gng3, Gng4, Gng5, Gng7, Gng8, Gng10, Gng11, Gng14, Gng12, Gngt1, Gngt2, 124961463 [GNG5], 124961876 [GNG5], 124965653 [GNG5], 124970655 [GNG10], 124975713 [GNG10]) activates Pik3cd group.
  Akt3/Akt2/Akt1 activates Chuk/Ikbkb/Ikbkg by phosphorylation.
  Gnaq/Gna11 activates Plcb3 group (Plcb3, Plcb4, Plcb1, Plcb2).
  Plcb3 group activates D-myo-Inositol 1,4,5-trisphosphate and Diacylglycerol.
  D-myo-Inositol 1,4,5-trisphosphate activates Itpr1/Itpr2/Itpr3.
  Calcium cation activates Calml3 group (Calml3, Calm2, Calm3, Calml6, Calm1, Calml4, 124962006 [CALM], 124962112 [CALM]).
  Calml3 group binds Ppp3cc group (Ppp3cc, Ppp3cb, Ppp3ca, Ppp3r1, Ppp3r2).
  Ppp3cc group activates Nfatc1 group (Nfatc1, Nfatc2, Nfatc3, Nfatc4) by dephosphorylation.
  Nfatc1 group induces expression of Cxcl8/124994380 [IL8] and Ptgs2.
  Ptgs2 indirectly activates Prostaglandin E2.
  Prostaglandin E2 activates Ptger1 group (Ptger1, Ptger2, Ptger3, Ptger4).
  Ptger1 group activates Gnas/124978161 [GNAS], Gnai3 group (Gnai3, Gnai1, Gnai2, Gnao1) and Gnb1 group.
  Pik3cd group indirectly activates Akt3/Akt2/Akt1.
  Akt3/Akt2/Akt1 inhibits Gsk3b.
  Gsk3b inhibits Ctnnb1.
  Ctnnb1 induces expression of Ccnd1 and Myc.
  Gnai3 group inhibits Adcy1 group (Adcy1, Adcy2, Adcy3, Adcy4, Adcy5, Adcy6, Adcy7, Adcy8, Adcy9).
  Adcy1 group indirectly activates Prkaca/Prkacb.
  Prkaca/Prkacb indirectly activates Ctnnb1.
  Gnas/124978161 [GNAS] activates Adcy1 group.
  Gna13/124970276 [GNA12]/124973058 [GNA13] activates Arhgef1 group (Arhgef1, Arhgef11, Arhgef12, Akap13).
  Arhgef1 group activates Rhoa/124976920 [RHOA]/124989136 [RHOA].
  Rhoa/124976920 [RHOA]/124989136 [RHOA] activates Rock1/Rock2.
  Rock1/Rock2 activates Ctnnb1.
  Il6 activates Il6r.
  Il6r activates Jak1.
  Jak1 activates Stat3.
  Stat3 induces expression of Ccnd1, Ptgs2 and Vegfa.
  Gnb1 group activates Plcb3 group.
  Gnb1 group indirectly activates Rhoa/124976920 [RHOA]/124989136 [RHOA].
  Rhoa/124976920 [RHOA]/124989136 [RHOA] indirectly activates Map2k6.
  Map2k6 activates Mapk12 group (Mapk12, Mapk11, Mapk14, Mapk13, 124978202 [P38]).
  Mapk12 group indirectly activates Creb1 group (Creb1, Atf2, Atf4, Creb3l1, Creb3, Creb3l3, Creb3l4, Creb3l2, Creb5, Atf6b).
  Cxcr4 activates Gnb1 group.
  Prkaca/Prkacb activates Creb1 group.
  Calcium cation activates Prkca/Prkcb/Prkcg.
  Prkca/Prkcb/Prkcg indirectly activates Ptk2b.
  Ptk2b activates the complex of Ptk2 + Crk/Crkl + Bcar1 + Pxn.
  Il10ra/Il10rb activates Jak1.
  The complex of Tap1/Tap2 + Tapbp binds the complex of Pdia3/124980447 [PDIA3] + Calr/124963061 [CALR].
  The complex of Pdia3/124980447 [PDIA3] + Calr/124963061 [CALR] binds 124988087 [MHC1] group (124988087 [MHC1], 124988293 [MHC1], 124988294 [MHC1], 124988326 [MHC1], 124988327 [MHC1], 124988380 [MHC1], 124989788 [MHC1]).
  124988087 [MHC1] group binds B2m.
  124964288 [CDKN2A] inhibits Mdm2/124971738 [MDM2].
  Mdm2/124971738 [MDM2] inhibits Tp53.
  Tp53 induces expression of Cdkn1a.
  Cdkn1a inhibits the complex of Cdk4/Cdk6 + Ccnd1.
  The complex of Cdk4/Cdk6 + Ccnd1 phosphorylates Rb1.
  Rb1 dissociates from E2f1/E2f2/E2f3.
  Ccl5 activates Ccr1/Ccr3/Ccr5.
  124964288 [CDKN2A] inhibits the complex of Cdk4/Cdk6 + Ccnd1.
  Tnfrsf1a binds Tradd.
  Tradd activates Fadd.
  Fadd activates Casp8.
  Casp8 activates Bid and Casp3/124972492 [CASP3].
  Bid activates Bax and Bak1/124974602 [BAK]/124988289 [BAK].
  Bak1/124974602 [BAK]/124988289 [BAK] activates 124961943 [CYC] group (124961943 [CYC], 124962143 [CYC], 124962144 [CYC], 124962145 [CYC], 124962146 [CYC], 124965714 [CYC], 124970186 [CYC], 124979232 [CYC], 124980035 [CYC], 124991556 [CYC], 124991711 [CYC], 124994683 [CYC]).
  124961943 [CYC] group activates Casp9.
  Casp9 activates Casp3/124972492 [CASP3].
  Bax activates 124961943 [CYC] group.
  Faslg activates Fas.
  Fas activates Fadd.

## Genes
  Pik3cd (124963509): phosphatidylinositol 4,5-bisphosphate 3-kinase catalytic subunit delta isoform isoform X1 [K00922; EC 2.7.1.153]
  Pik3cb (124993166): phosphatidylinositol 4,5-bisphosphate 3-kinase catalytic subunit beta isoform [K00922; EC 2.7.1.153]
  Pik3ca (124993330): phosphatidylinositol 4,5-bisphosphate 3-kinase catalytic subunit alpha isoform [K00922; EC 2.7.1.153]
  Cdk4 (124983907): cyclin-dependent kinase 4 [K02089; EC 2.7.11.22]
  Cdk6 (124990984): cyclin-dependent kinase 6 [K02091; EC 2.7.11.22]
  Ctnnb1 (124969493): catenin beta 1 [K02105]
  Bax (124966672): apoptosis regulator BAX [K02159]
  124962006: calmodulin-like [K02183]
  124962112: calmodulin-A-like [K02183]
  Calml3 (124962222): calmodulin-like protein 3 [K02183]
  Calm2 (124963056): calmodulin-1 [K02183]
  Calm3 (124967357): calmodulin-1 [K02183]
  Calml6 (124967948): calmodulin-like protein 6 [K02183]
  Calm1 (124976085): calmodulin-1 [K02183]
  Calml4 (124976834): LOW QUALITY PROTEIN: calmodulin-like protein 4 [K02183]
  124972492: LOW QUALITY PROTEIN: caspase-3-like [K02187; EC 3.4.22.56]
  Casp3 (124983898): caspase-3 isoform X1 [K02187; EC 3.4.22.56]
  Fadd (124960510): FAS-associated death domain protein [K02373]
  Nfkb1 (124994613): nuclear factor NF-kappa-B p105 subunit [K02580]
  Pik3r2 (124968815): phosphatidylinositol 3-kinase regulatory subunit beta [K02649]
  Pik3r1 (124986648): phosphatidylinositol 3-kinase regulatory subunit alpha isoform X1 [K02649]
  Prkca (124979014): protein kinase C alpha type isoform X1 [K02677; EC 2.7.11.13]
  Hras (124958599): GTPase HRas isoform X1 [K02833]
  Ripk1 (124989445): receptor-interacting serine/threonine-protein kinase 1-like [K02861; EC 2.7.11.1]
  Gsk3b (124992642): LOW QUALITY PROTEIN: glycogen synthase kinase-3 beta-like [K03083; EC 2.7.11.26]
  Sos1 (124963384): son of sevenless [K03099]
  124974041: son of sevenless [K03099]
  Sos2 (124977045): son of sevenless [K03099]
  Tnf (124988890): tumor necrosis factor superfamily, member 2 [K03156]
  Tnfrsf1a (124984003): tumor necrosis factor receptor superfamily member 1A-like [K03158]
  Tradd (124966312): tumor necrosis factor receptor type 1-associated DEATH domain protein [K03171]
  Traf2 (124964641): TNF receptor-associated factor 2 isoform X1 [K03173; EC 2.3.2.27]
  Ccr1 (124968711): C-C chemokine receptor type 1-like [K04176]
  Ccr3 (124967857): probable C-C chemokine receptor type 3 [K04178]
  Ccr5 (124968378): C-C chemokine receptor type 5 isoform X1 [K04180]
  Cxcr4 (124980050): C-X-C chemokine receptor type 4 [K04189]
  Ptger1 (124968573): prostaglandin E receptor 1 [K04258]
  Ptger2 (124978009): prostaglandin E2 receptor EP2 subtype isoform X1 [K04259]
  Ptger3 (124966893): prostaglandin E receptor 3 [K04260]
  Ptger4 (124987481): prostaglandin E receptor 4 [K04261]
  Prkaca (124969119): cAMP-dependent protein kinase catalytic subunit alpha isoform X1 [K04345; EC 2.7.11.11]
  Prkacb (124985819): cAMP-dependent protein kinase catalytic subunit beta isoform X1 [K04345; EC 2.7.11.11]
  124970276: guanine nucleotide-binding protein subunit alpha-12 [K04346]
  Gng14 (124969192): putative guanine nucleotide-binding protein G(I)\/G(S)\/G(O) subunit gamma-14 [K04347]
  Gng12 (124993726): guanine nucleotide-binding protein G(I)\/G(S)\/G(O) subunit gamma-12 [K04347]
  Ppp3cc (124982403): serine/threonine-protein phosphatase 2B catalytic subunit gamma isoform isoform X1 [K04348; EC 3.1.3.16]
  Ppp3cb (124984768): serine/threonine-protein phosphatase 2B catalytic subunit beta isoform isoform X1 [K04348; EC 3.1.3.16]
  Ppp3ca (124994051): serine/threonine-protein phosphatase 2B catalytic subunit alpha isoform isoform X1 [K04348; EC 3.1.3.16]
  Egfr (124990601): epidermal growth factor receptor isoform X1 [K04361; EC 2.7.10.1]
  Pdgfra (124995024): platelet-derived growth factor receptor alpha [K04363; EC 2.7.10.1]
  Grb2 (124980188): growth factor receptor-bound protein 2 [K04364]
  Raf1 (124971006): RAF proto-oncogene serine/threonine-protein kinase isoform X1 [K04366; EC 2.7.11.1]
  Map2k1 (124977990): dual specificity mitogen-activated protein kinase kinase 1 [K04368; EC 2.7.12.2]
  Map2k2 (124969568): dual specificity mitogen-activated protein kinase kinase 2 [K04369; EC 2.7.12.2]
  Mapk3 (124970294): mitogen-activated protein kinase 3 [K04371; EC 2.7.11.24]
  Mapk1 (124990635): LOW QUALITY PROTEIN: mitogen-activated protein kinase 1-like [K04371; EC 2.7.11.24]
  Atf4 (124984025): cyclic AMP-dependent transcription factor ATF-4 [K04374]
  Elk1 (124971802): ETS domain-containing protein Elk-1 [K04375]
  Myc (124965808): Myc proto-oncogene protein [K04377]
  Il1r1 (124962993): interleukin-1 receptor type 1-like isoform X1 [K04386]
  Faslg (124962014): tumor necrosis factor ligand superfamily member 6 [K04389]
  Fas (124984583): tumor necrosis factor receptor superfamily member 6-like isoform X1 [K04390]
  Rac1 (124970154): ras-related C3 botulinum toxin substrate 1 isoform X1 [K04392]
  124971456: ras-related C3 botulinum toxin substrate 1-like [K04392]
  Casp8 (124980441): caspase-8-like isoform X1 [K04398; EC 3.4.22.61]
  Casp9 (124966493): caspase-9-like [K04399; EC 3.4.22.62]
  Map2k6 (124981341): dual specificity mitogen-activated protein kinase kinase 6 isoform X1 [K04433; EC 2.7.12.2]
  Crk (124980118): C-crk adapter molecule crk [K04438]
  Crkl (124991190): C-crk adapter molecule crk [K04438]
  124978202: mitogen-activated protein kinase 14-like isoform X1 [K04441; EC 2.7.11.24]
  Mapk12 (124982485): mitogen-activated protein kinase 12 isoform X1 [K04441; EC 2.7.11.24]
  Mapk11 (124982486): LOW QUALITY PROTEIN: mitogen-activated protein kinase 11-like [K04441; EC 2.7.11.24]
  Mapk14 (124988515): mitogen-activated protein kinase 14 isoform X1 [K04441; EC 2.7.11.24]
  Mapk13 (124989076): mitogen-activated protein kinase 13 [K04441; EC 2.7.11.24]
  Nfatc1 (124965416): nuclear factor of activated T-cells, cytoplasmic 1 [K04446]
  Atf2 (124979831): cyclic AMP-dependent transcription factor ATF-2 [K04450]
  Tp53 (124980281): cellular tumor antigen p53 [K04451]
  Akt3 (124962260): LOW QUALITY PROTEIN: RAC-gamma serine/threonine-protein kinase-like [K04456; EC 2.7.11.1]
  Akt2 (124966582): RAC-beta serine/threonine-protein kinase [K04456; EC 2.7.11.1]
  Akt1 (124976076): RAC-alpha serine/threonine-protein kinase [K04456; EC 2.7.11.1]
  Chuk (124985256): inhibitor of nuclear factor kappa-B kinase subunit alpha isoform X1 [K04467; EC 2.7.11.10]
  Ccnd1 (124958520): G1/S-specific cyclin-D1 [K04503]
  124976920: transforming protein RhoA-like [K04513]
  124989136: transforming protein RhoA-like isoform X1 [K04513]
  Rhoa (124993416): transforming protein RhoA [K04513]
  Rock1 (124965296): rho-associated protein kinase 1 isoform X1 [K04514; EC 2.7.11.39]
  Gnao1 (124967520): guanine nucleotide-binding protein G(o) subunit alpha isoform X1 [K04534]
  Gnb1 (124976089): guanine nucleotide-binding protein G(I)\/G(S)\/G(T) subunit beta-1 [K04536]
  Gnb2 (124969987): guanine nucleotide-binding protein G(I)\/G(S)\/G(T) subunit beta-2 [K04537]
  Gnb4 (124993231): guanine nucleotide-binding protein subunit beta-4 isoform X1 [K04538]
  Gnb5 (124978030): guanine nucleotide-binding protein subunit beta-5 [K04539]
  Gng3 (124960444): guanine nucleotide-binding protein G(I)/G(S)/G(O) subunit gamma-3 [K04540]
  Gng4 (124961969): guanine nucleotide-binding protein G(I)/G(S)/G(O) subunit gamma-4 [K04541]
  124961463: guanine nucleotide-binding protein G(I)\/G(S)\/G(O) subunit gamma-5 [K04542]
  124961876: guanine nucleotide-binding protein G(I)\/G(S)\/G(O) subunit gamma-5-like [K04542]
  124965653: guanine nucleotide-binding protein G(I)\/G(S)\/G(O) subunit gamma-5-like [K04542]
  Gng5 (124978139): guanine nucleotide-binding protein G(I)\/G(S)\/G(O) subunit gamma-5 [K04542]
  Gng7 (124968657): guanine nucleotide-binding protein G(I)\/G(S)\/G(O) subunit gamma-7 [K04543]
  Gng8 (124967414): guanine nucleotide-binding protein G(I)/G(S)/G(O) subunit gamma-8 [K04544]
  Gng10 (124964520): guanine nucleotide-binding protein G(I)/G(S)/G(O) subunit gamma-10 [K04545]
  124970655: guanine nucleotide-binding protein G(I)/G(S)/G(O) subunit gamma-10 [K04545]
  124975713: guanine nucleotide-binding protein G(I)/G(S)/G(O) subunit gamma-10 [K04545]
  Gng11 (124991054): guanine nucleotide-binding protein G(I)/G(S)/G(O) subunit gamma-11 [K04546]
  Gngt1 (124990131): guanine nucleotide-binding protein G(T) subunit gamma-T1 [K04548]
  Gngt2 (124980134): guanine nucleotide-binding protein G(I)/G(S)/G(O) subunit gamma-T2 [K04549]
  Gnai3 (124988012): guanine nucleotide-binding protein G(i) subunit alpha-3 [K04630]
  Gnai1 (124991078): guanine nucleotide-binding protein G(i) subunit alpha-1 [K04630]
  Gnai2 (124992673): guanine nucleotide-binding protein G(i) subunit alpha-2 [K04630]
  Gnas (124975134): guanine nucleotide-binding protein G(s) subunit alpha isoforms XLas isoform X1 [K04632]
  124978161: neuroendocrine secretory protein 55 [K04632]
  Gnaq (124964255): guanine nucleotide-binding protein G(q) subunit alpha [K04634]
  Gna11 (124968563): guanine nucleotide-binding protein subunit alpha-11 [K04635]
  124973058: LOW QUALITY PROTEIN: guanine nucleotide-binding protein subunit alpha-13-like [K04639]
  Gna13 (124979863): LOW QUALITY PROTEIN: guanine nucleotide-binding protein subunit alpha-13-like [K04639]
  124962851: LOW QUALITY PROTEIN: transcription factor Sp1-like [K04684]
  Sp1 (124983225): transcription factor Sp1 isoform X1 [K04684]
  Rps6kb2 (124958805): ribosomal protein S6 kinase beta-2 isoform X1 [K04688; EC 2.7.11.1]
  Rps6kb1 (124978930): ribosomal protein S6 kinase beta-1 isoform X1 [K04688; EC 2.7.11.1]
  Stat3 (124978933): signal transducer and activator of transcription 3 [K04692]
  Bid (124982226): BH3-interacting domain death agonist-like isoform X1 [K04726]
  Nfkbia (124978214): NF-kappa-B inhibitor alpha [K04734]
  Rela (124960546): transcription factor p65 [K04735]
  Itpr1 (124970932): inositol 1,4,5-trisphosphate receptor type 1 isoform X1 [K04958]
  Itpr2 (124983533): inositol 1,4,5-triphosphate receptor type 2 [K04959]
  Itpr3 (124988553): inositol 1,4,5-trisphosphate receptor type 3 [K04960]
  Cxcr2 (124980526): C-X-C chemokine receptor type 2-like [K05050]
  Il6r (124986916): interleukin-6 receptor subunit alpha-like isoform X1 [K05055]
  Il10ra (124958058): interleukin-10 receptor subunit alpha-like isoform X1 [K05134]
  Il10rb (124992614): interleukin-10 receptor subunit beta-like [K05135]
  Il6 (124990183): interleukin 6 [K05405]
  124980480: C-C motif chemokine 3 [K05408]
  124980670: C-C motif chemokine 3 [K05408]
  Tbk1 (124983333): LOW QUALITY PROTEIN: serine/threonine-protein kinase TBK1-like [K05410; EC 2.7.11.10]
  Irf3 (124967322): interferon regulatory factor 3-like isoform X1 [K05411]
  124964632: interferon alpha [K05414]
  124964656: interferon alpha [K05414]
  124964659: interferon alpha [K05414]
  124964665: interferon alpha [K05414]
  124964666: interferon alpha [K05414]
  124964667: interferon alpha [K05414]
  124964668: interferon alpha [K05414]
  124964675: interferon alpha [K05414]
  124964679: interferon alpha [K05414]
  124964683: interferon alpha [K05414]
  124964869: interferon alpha [K05414]
  124963924: interferon beta [K05415]
  124963958: interferon beta [K05415]
  124964114: interferon beta [K05415]
  Ifnb1 (124964969): interferon beta [K05415]
  124965019: interferon beta [K05415]
  Vegfa (124988567): vascular endothelial growth factor A [K05448]
  Cx3cl1 (124966827): C-X3-C motif chemokine 1 [K05508]
  Tap1 (124988990): antigen peptide transporter 1-like [K05653; EC 7.4.2.14]
  Tap2 (124988667): antigen peptide transporter 2-like [K05654; EC 7.4.2.14]
  Src (124977049): proto-oncogene tyrosine-protein kinase Src isoform X1 [K05704; EC 2.7.10.2]
  Ptk2 (124964882): focal adhesion kinase 1 isoform X1 [K05725; EC 2.7.10.2]
  Bcar1 (124967218): breast cancer anti-estrogen resistance 1 [K05726]
  Pxn (124990910): paxillin [K05760]
  Plcb3 (124959812): 1-phosphatidylinositol 4,5-bisphosphate phosphodiesterase beta-3 isoform X1 [K05858; EC 3.1.4.11]
  Plcb4 (124972679): 1-phosphatidylinositol 4,5-bisphosphate phosphodiesterase beta-4 isoform X1 [K05858; EC 3.1.4.11]
  Plcb1 (124976705): 1-phosphatidylinositol 4,5-bisphosphate phosphodiesterase beta-1 isoform X1 [K05858; EC 3.1.4.11]
  Plcb2 (124977474): 1-phosphatidylinositol 4,5-bisphosphate phosphodiesterase beta-2 isoform X1 [K05858; EC 3.1.4.11]
  Creb1 (124979032): cyclic AMP-responsive element-binding protein 1 [K05870]
  Ptk2b (124982353): protein-tyrosine kinase 2-beta isoform X1 [K05871; EC 2.7.10.2]
  Ppp3r1 (124963548): calcineurin subunit B type 1 [K06268]
  Ppp3r2 (124963939): calcineurin subunit B type 2 [K06268]
  Itgav (124979207): integrin alpha-V isoform X1 [K06487]
  Itgb3 (124981113): integrin beta-3-like [K06493]
  Rb1 (124985088): retinoblastoma-associated protein isoform X1 [K06618]
  E2f3 (124988927): transcription factor E2F3 [K06620]
  124964288: cyclin-dependent kinase inhibitor 2A [K06621]
  Cdkn1a (124989493): cyclin-dependent kinase inhibitor 1A [K06625]
  124971738: E3 ubiquitin-protein ligase Mdm2-like [K06643; EC 2.3.2.27]
  Mdm2 (124983594): E3 ubiquitin-protein ligase Mdm2 isoform X1 [K06643; EC 2.3.2.27]
  124988087: putative HLA class I histocompatibility antigen, alpha chain H isoform X1 [K06751]
  124988293: class I histocompatibility antigen, Gogo-B*0102 alpha chain-like isoform X1 [K06751]
  124988294: class I histocompatibility antigen, Gogo-OKO alpha chain-like [K06751]
  124988326: HLA class I histocompatibility antigen, alpha chain G-like isoform X1 [K06751]
  124988327: class I histocompatibility antigen, Gogo-C*0203 alpha chain-like isoform X1 [K06751]
  124988380: class I histocompatibility antigen, Gogo-B*0101 alpha chain-like [K06751]
  124989788: patr class I histocompatibility antigen, A-126 alpha chain-like isoform X1 [K06751]
  Mtor (124979992): serine/threonine-protein kinase mTOR [K07203; EC 2.7.11.1]
  Eif4ebp1 (124983324): eukaryotic translation initiation factor 4E binding protein 1 [K07205]
  124991326: eukaryotic translation initiation factor 4E binding protein 1 [K07205]
  Tsc1 (124964393): tuberous sclerosis 1 [K07206]
  Tsc2 (124970035): tuberin isoform X1 [K07207]
  Rheb (124990711): Ras homolog enriched in brain [K07208]
  Ikbkb (124983354): inhibitor of nuclear factor kappa-B kinase subunit beta isoform X1 [K07209; EC 2.7.11.10]
  Ikbkg (124971778): inhibitor of nuclear factor kappa-B kinase subunit gamma [K07210]
  Arhgef12 (124958195): rho guanine nucleotide exchange factor 12 isoform X1 [K07532]
  Kras (124982118): GTPase KRas isoform X1 [K07827]
  124991017: GTPase KRas-like [K07827]
  Nras (124962389): GTPase NRas [K07828]
  Rac2 (124982630): Ras-related C3 botulinum toxin substrate 2 [K07860]
  Rac3 (124980331): Ras-related C3 botulinum toxin substrate 3 [K07861]
  Adcy1 (124990345): adenylate cyclase type 1 [K08041; EC 4.6.1.1]
  Adcy2 (124987010): adenylate cyclase type 2 [K08042; EC 4.6.1.1]
  Adcy3 (124962927): adenylate cyclase type 3 isoform X1 [K08043; EC 4.6.1.1]
  Adcy4 (124978229): LOW QUALITY PROTEIN: adenylate cyclase type 4-like [K08044; EC 4.6.1.1]
  Adcy5 (124992559): adenylate cyclase type 5 isoform X1 [K08045; EC 4.6.1.1]
  Adcy6 (124983776): adenylate cyclase type 6 [K08046; EC 4.6.1.1]
  Adcy7 (124966834): adenylate cyclase type 7 isoform X1 [K08047; EC 4.6.1.1]
  Adcy8 (124965096): adenylate cyclase type 8 isoform X1 [K08048; EC 4.6.1.1]
  Adcy9 (124970113): LOW QUALITY PROTEIN: adenylate cyclase type 9-like [K08049; EC 4.6.1.1]
  B2m (124977677): beta-2-microglobulin-like [K08055]
  Pdia3 (124976848): protein disulfide-isomerase A3 [K08056; EC 5.3.4.1]
  124980447: LOW QUALITY PROTEIN: protein disulfide-isomerase A3-like [K08056; EC 5.3.4.1]
  124963061: calreticulin-like [K08057]
  Calr (124969172): calreticulin [K08057]
  Tapbp (124988875): TAP binding protein (tapasin) [K08058]
  124961943: cytochrome c [K08738]
  124962143: cytochrome c [K08738]
  124962144: cytochrome c [K08738]
  124962145: cytochrome c [K08738]
  124962146: cytochrome c [K08738]
  124965714: cytochrome c [K08738]
  124970186: cytochrome c [K08738]
  124979232: cytochrome c [K08738]
  124980035: cytochrome c [K08738]
  124991556: cytochrome c [K08738]
  124991711: cytochrome c [K08738]
  124994683: cytochrome c [K08738]
  Creb5 (124991182): cyclic AMP-responsive element-binding protein 5 [K09047]
  Creb3l1 (124958938): cyclic AMP-responsive element-binding protein 3 [K09048]
  Creb3 (124964377): cyclic AMP-responsive element-binding protein 3 [K09048]
  Creb3l3 (124969564): cyclic AMP-responsive element-binding protein 3 [K09048]
  Creb3l4 (124984689): cyclic AMP-responsive element-binding protein 3 [K09048]
  Creb3l2 (124991113): cyclic AMP-responsive element-binding protein 3 [K09048]
  Atf6b (124988573): cyclic AMP-dependent transcription factor ATF-6 beta [K09049]
  E2f2 (124990231): transcription factor E2F2 [K09389]
  Traf5 (124961041): TNF receptor-associated factor 5 isoform X1 [K09849]
  124994380: interleukin 8 [K10030]
  Cxcl8 (124994632): interleukin 8 [K10030]
  Jak1 (124977081): tyrosine-protein kinase JAK1 [K11217; EC 2.7.10.2]
  Ptgs2 (124962420): prostaglandin G/H synthase 2 [K11987; EC 1.14.99.1]
  Arhgef1 (124967283): rho guanine nucleotide exchange factor 1 isoform X1 [K12330]
  Arhgef11 (124983085): rho guanine nucleotide exchange factor 11 isoform X1 [K12331]
  Ccl5 (124980286): C-C motif chemokine 5 [K12499]
  Sting1 (124986514): stimulator of interferon genes protein-like isoform X1 [K12654]
  124980411: C-C motif chemokine 4 [K12964]
  124974602: bcl-2 homologous antagonist/killer-like [K14021]
  124988289: bcl-2 homologous antagonist/killer-like [K14021]
  Bak1 (124988679): bcl-2 homologous antagonist/killer [K14021]
  124980085: C-C motif chemokine 2 [K14624]
  124980086: C-C motif chemokine 2 [K14624]
  Akap13 (124977136): A-kinase anchor protein 13-like isoform X1 [K16529]
  Nfatc2 (124977074): nuclear factor of activated T-cells, cytoplasmic 2 [K17332]
  Nfatc3 (124966545): nuclear factor of activated T-cells, cytoplasmic 3 [K17333]
  Nfatc4 (124976754): nuclear factor of activated T-cells, cytoplasmic 4 [K17334]
  Rock2 (124962770): rho-associated protein kinase 2 isoform X1 [K17388; EC 2.7.11.39]
  E2f1 (124977154): transcription factor E2F1 [K17454]
  Cgas (124988764): cyclic GMP-AMP synthase-like [K17834; EC 2.7.7.86]
  Prkcb (124970211): LOW QUALITY PROTEIN: protein kinase C beta type-like [K19662; EC 2.7.11.13]
  Prkcg (124967611): protein kinase C gamma type [K19663; EC 2.7.11.13]
  Tapbpl (124984002): tapasin-related protein [K28445]
